Valine, leucine and isoleucine biosynthesis - Waddlia chondrophila
KEGG pathway wch00290
Organism: Waddlia chondrophila (Prokaryotes > Bacteria > Chlamydiota > Waddlia)
The steps and any description are KEGG's general ones. This genome's genes are matched to them by orthology.
Class: Metabolism > Amino acid metabolism

[Reactions]
  3-Methyl-2-oxobutanoic acid => L-Valine. L-Valine + H2O + NAD+ <=> 3-Methyl-2-oxobutanoic acid + Ammonia + NADH + H+ (R01434, EC 1.4.1.9). Catalysed by leucine dehydrogenase: gdhA (wcw_1707).
  (S)-3-Methyl-2-oxopentanoic acid => L-Isoleucine. L-Isoleucine + NAD+ + H2O <=> (S)-3-Methyl-2-oxopentanoic acid + Ammonia + NADH + H+ (R02196, EC 1.4.1.9). Catalysed by leucine dehydrogenase: gdhA.
  L-Leucine <=> 4-Methyl-2-oxopentanoate. L-Leucine + H2O + NAD+ <=> 4-Methyl-2-oxopentanoate + Ammonia + NADH + H+ (R01088, EC 1.4.1.9). Catalysed by leucine dehydrogenase: gdhA.

[Compounds on the reference map, across all species]
Pyruvate; Acetyl-CoA; 2-Oxobutanoate; L-Leucine; 3-Methyl-2-oxobutanoic acid; L-Valine; L-Threonine; 4-Methyl-2-oxopentanoate; L-Isoleucine; (S)-3-Methyl-2-oxopentanoic acid; 2-Methylmaleate; alpha-Isopropylmalate; (R)-2-Methylmalate; 2-Isopropylmaleate; 3-Hydroxy-3-methyl-2-oxobutanoic acid; (2S)-2-Isopropyl-3-oxosuccinate; (R)-2,3-Dihydroxy-3-methylbutanoate; (2R,3S)-3-Isopropylmalate; (S)-2-Aceto-2-hydroxybutanoate; (R)-2,3-Dihydroxy-3-methylpentanoate; (S)-2-Acetolactate; D-erythro-3-Methylmalate; (R)-3-Hydroxy-3-methyl-2-oxopentanoate

[Related pathways]
  Glycine, serine and threonine metabolism; Valine, leucine and isoleucine degradation; Pyruvate metabolism
